L-phenylalanine biosynthesis in Peptidiphaga gingivicola

Class: Amino-acid biosynthesis. Proteins placed by automatic annotation (unreviewed entries).

Sub-pathway: phenylpyruvate from prephenate
Step 1 of 1: prephenate dehydratase (EC 4.2.1.51). Genes: pheA (A4H34_03000, A0A179B382)
  prephenate + H(+) = 3-phenylpyruvate + CO2 + H2O [RHEA:21648]
